5-phospho-alpha-D-ribose 1-diphosphate biosynthesis in Legionella santicrucis

Class: Metabolic intermediate biosynthesis. Proteins placed by automatic annotation (unreviewed entries).

Sub-pathway: 5-phospho-alpha-D-ribose 1-diphosphate from D-ribose 5-phosphate (route I)
Step 1 of 1: ribose-phosphate diphosphokinase (EC 2.7.6.1). Genes: prs (Lsan_0541, A0A0W0ZBU1)
  D-ribose 5-phosphate + ATP = 5-phospho-alpha-D-ribose 1-diphosphate + AMP + H(+) [RHEA:15609]

Not placed at a step:
Member: phosphopentomutase (EC 5.4.2.7). Genes: deoB (Lsan_1861, A0A0W0YXI4)
  2-deoxy-alpha-D-ribose 1-phosphate = 2-deoxy-D-ribose 5-phosphate [RHEA:27658]
  alpha-D-ribose 1-phosphate = D-ribose 5-phosphate [RHEA:18793]
